S-Adenosyl-L-Methionine Cycle (SMP0511086)

Organism: Prevotella copri
Category: Metabolite Pathway / Metabolic
Propagated by homology from SMP0002092

Summary:
The S-adenosyl-L-methionine cycle starts with S-adenosyl-L-methionine reacting with (a demethylated methyl donor ) dimethylglycine resulting in the release of a hydrogen ion, a betain (a methylated methyl donor) and a S-adenosyl-L-homocysteine. The s-adenosyl-L-homocysteine reacts with a water molecule through a S-adenosylhomocysteine nucleosidase resulting in the release of a adenine and a ribosyl-L-homocysteine. This compound in turn reacts with a s-ribosylhomocysteine lyase resulting in the release of a l-homocysteine and a autoinducer 2. The L-homocysteine reacts with a N5-methyl-tetrahydropteroyl tri-L-glutamate through a methionine synthase resulting in the release of a tetrahydropteroyl tri-L-glutamate and a methione. The methionine in turn reacts with a water molecule and ATP molecule through a methionine adenosyltransferase resulting in the release of a diphosphate, a phosphate and a s-adenosyl-L-methionine.

Compounds and other labels in the diagram:
5-Methyltetrahydrofolic acid; Adenine; autoinducer 2; Dimethylglycine; Homocysteine; L-Methionine; S-Adenosylhomocysteine; S-Adenosylmethionine;  S-ribosyl-L-homocysteine; Tetrahydrofolic acid